Organism: Eragrostis curvula
Source: MapMan bin assignment (PLAZA 5.0)

Genes assigned to this bin (1):
- EJB05_41025

MapMan bin: Cell cycle organisation > mitosis and meiosis > meiotic recombination > meiotic double strand break initiation > meiotic topoisomerase-VI complex > component b/MTOP6b
Identifier: 13.3.5.2.1.2
Parent bin: Cell cycle organisation > mitosis and meiosis > meiotic recombination > meiotic double strand break initiation > meiotic topoisomerase-VI complex
